# Two-component system - Aquipseudomonas campi
KEGG pathway pcam02020
Organism: Aquipseudomonas campi (Prokaryotes > Bacteria > other Gammaproteobacteria > Aquipseudomonas)
The steps and any description are KEGG's general ones. This genome's genes are matched to them by orthology.
Class: Environmental Information Processing > Signal transduction

Two-component signal transduction systems enable bacteria to sense, respond, and adapt to changes in their environment or in their intracellular state. Each two-component system consists of a sensor protein-histidine kinase (HK) and a response regulator (RR). In the prototypical two-component pathway, the sensor HK phosphorylates its own conserved His residue in response to a signal(s) in the environment. Subsequently, the phosphoryl group of HK is transferred onto a specific Asp residue on the RR. The activated RR can then effect changes in cellular physiology, often by regulating gene expression. Two-component pathways thus often enable cells to sense and respond to stimuli by inducing changes in transcription.

Interactions and regulation (reference wiring, genes placed by orthology)
- Orthophosphate is linked to phoR (relation type not given).
- phoR activates phoB by phosphorylation.
- Potassium cation is linked to HNE05_16345 [envZ] (relation type not given).
- HNE05_16345 [envZ] activates ompR by phosphorylation.
- HNE05_11670 [rstB] activates HNE05_11675 [rstA] by phosphorylation.
- creC activates creB by phosphorylation.
- HNE05_11055 [cpxR] induces expression of HNE05_11505 [degP].
- csrA induces expression of HNE05_03950 [barA].
- HNE05_03950 [barA] activates uvrY by phosphorylation.
- Copper is linked to HNE05_09325 [cusS] (relation type not given).
- HNE05_09325 [cusS] activates HNE05_09320 [cusR] by phosphorylation.
- L-Noradrenaline/L-Adrenaline activates HNE05_04690 [qseC].
- HNE05_04690 [qseC] activates HNE05_04685 [qseB] by phosphorylation.
- HNE05_04685 [qseB] induces expression of HNE05_20055 [fliC]/HNE05_06665 [fliC], HNE05_06820 [fliA] and motA/HNE05_06845 [motA].
- Potassium cation activates HNE05_07335 [kdpD].
- HNE05_07335 [kdpD] activates HNE05_07340 [kdpE] by phosphorylation.
- HNE05_07340 [kdpE] induces expression of kdpA, kdpB, kdpC and kdpF.
- Nitrogen is linked to glnL (relation type not given).
- glnL activates ntrC by phosphorylation.
- ntrC induces expression of glnA group (glnA, HNE05_14705 [glnA], HNE05_17765 [glnA], HNE05_18260 [glnA], HNE05_19020 [glnA], HNE05_19030 [glnA], HNE05_00505 [glnA], HNE05_06535 [glnA]).
- Succinate/(S)-Malate/L-Aspartate is linked to HNE05_19435 [dctB] (relation type not given).
- HNE05_19435 [dctB] activates HNE05_19430 [dctD] by phosphorylation.
- HNE05_14405 [pilS] activates the complex of HNE05_14410 [pilR] + HNE05_01755 [rpoN] by phosphorylation.
- L-Noradrenaline/L-Adrenaline is linked to HNE05_04690 [qseC] (relation type not given).
- The complex of HNE05_16790 [pilJ] + HNE05_16780 [chpA] + HNE05_16795 [pilI] activates pilG and pilH by phosphorylation.
- The complex of HNE05_15020 [cheA]/HNE05_01445 [cheA]/HNE05_06835 [cheA] + HNE05_17455 [aer] group (HNE05_17455 [aer], HNE05_07120 [aer], HNE05_09155 [aer], HNE05_11290 [aer], HNE05_12680 [mcp], HNE05_13175 [mcp], HNE05_13735 [mcp], HNE05_14895 [mcp], HNE05_20460 [mcp], HNE05_16085 [mcp], HNE05_16280 [mcp], HNE05_17470 [mcp], HNE05_17480 [mcp], HNE05_00545 [mcp], HNE05_01430 [mcp], HNE05_01450 [mcp], HNE05_02035 [mcp], HNE05_02775 [mcp], HNE05_03350 [mcp], HNE05_04760 [mcp], HNE05_04840 [mcp], HNE05_05185 [mcp], HNE05_06970 [mcp], HNE05_08925 [mcp]) + HNE05_01455 [cheW]/HNE05_06860 [cheW]/HNE05_06865 [cheW] activates HNE05_15025 [cheY]/HNE05_01435 [cheY]/HNE05_06825 [cheY], HNE05_01470 [cheB]/HNE05_06840 [cheB] and HNE05_05495 [cheV]/HNE05_06560 [cheV] by phosphorylation.
- HNE05_01470 [cheB]/HNE05_06840 [cheB] inhibits HNE05_17455 [aer] group by demethylation.
- HNE05_01460 [cheR]/HNE05_06565 [cheR] activates HNE05_17455 [aer] group by methylation.
- HNE05_16780 [chpA] activates HNE05_16775 [chpB] by phosphorylation.
- HNE05_16775 [chpB] inhibits HNE05_16790 [pilJ] by demethylation.
- HNE05_16785 [pilK] activates HNE05_16790 [pilJ] by methylation.
- HNE05_16665 [algZ] activates HNE05_16660 [algR] by phosphorylation.
- HNE05_16660 [algR] induces expression of HNE05_07125 [algD].
- HNE05_06695 [flrA] induces expression of HNE05_06700 [flrB].
- HNE05_06700 [flrB] activates fleR by phosphorylation.
- HNE05_01755 [rpoN] induces expression of HNE05_06700 [flrB].
- HNE05_01615 [regB] activates HNE05_01620 [regA] by phosphorylation.
- HNE05_01620 [regA] induces expression of HNE05_09090 [CYC], petA/HNE05_08150 [UQCRFS1], HNE05_13990 [CYTB], HNE05_13985 [CYC1], ccoN, ccoO, HNE05_07085 [ccoQ], ccoP, HNE05_14720 [cydA] and cydB.
- HNE05_09415 [sagS] activates HNE05_06750 [hptB] by phosphorylation.
- HNE05_06750 [hptB] activates HNE05_06745 [hsbR] by phosphorylation.
- HNE05_06745 [hsbR] inhibits HNE05_06740 [hsbA] by phosphorylation.
- HNE05_06740 [hsbA] inhibits flgM.
- flgM inhibits HNE05_06820 [fliA].
- HNE05_08525 [two-component system, sensor histidine kinase] activates HNE05_06750 [hptB] by phosphorylation.

Genes
- phoR (HNE05_18620): phosphate regulon sensor histidine kinase PhoR [K07636; EC 2.7.13.3]
- phoB (HNE05_18625): phosphate regulon transcriptional regulator PhoB [K07657]
- pstS (HNE05_18560): phosphate ABC transporter substrate-binding protein PstS family protein [K02040]
- HNE05_07890: substrate-binding domain-containing protein [K02040]
- HNE05_16345: HAMP domain-containing protein [K07638; EC 2.7.13.3]
- ompR (HNE05_16355): two-component system response regulator OmpR [K07659]
- HNE05_11055: response regulator transcription factor [K07662]
- HNE05_11670: HAMP domain-containing protein [K07639; EC 2.7.13.3]
- HNE05_11675: response regulator [K07661]
- HNE05_11505: DegQ family serine endoprotease [K04771; EC 3.4.21.107]
- creC (HNE05_16175): two-component system sensor histidine kinase CreC [K07641; EC 2.7.13.3]
- creB (HNE05_16180): two-component system response regulator CreB [K07663]
- HNE05_07870: MdtA/MuxA family multidrug efflux RND transporter periplasmic adaptor subunit [K07799]
- HNE05_07865: MdtB/MuxB family multidrug efflux RND transporter permease subunit [K07788]
- HNE05_07860: efflux RND transporter permease subunit [K07789]
- HNE05_09325: heavy metal sensor histidine kinase [K07644; EC 2.7.13.3]
- HNE05_09320: heavy metal response regulator transcription factor [K07665]
- HNE05_04690: sensor histidine kinase N-terminal domain-containing protein [K07645; EC 2.7.13.3]
- HNE05_04685: response regulator [K07666]
- HNE05_20055: flagellin [K02406]
- HNE05_06665: flagellin [K02406]
- HNE05_06820: RNA polymerase sigma factor FliA [K02405]
- motA (HNE05_15255): flagellar motor stator protein MotA [K02556]
- HNE05_06845: flagellar motor protein [K02556]
- HNE05_07335: sensor histidine kinase KdpD [K07646; EC 2.7.13.3]
- HNE05_07340: response regulator [K07667]
- kdpA (HNE05_07320): potassium-transporting ATPase subunit KdpA [K01546]
- kdpB (HNE05_07325): potassium-transporting ATPase subunit KdpB [K01547; EC 7.2.2.6]
- kdpC (HNE05_07330): potassium-transporting ATPase subunit KdpC [K01548]
- kdpF (HNE05_07315): K(+)-transporting ATPase subunit F [K01545]
- HNE05_17610: COX15/CtaA family protein [K02259; EC 1.17.99.9]
- dnaA (HNE05_17915): chromosomal replication initiator protein DnaA [K02313]
- HNE05_01410: OprD family porin [K18093; EC 3.4.21.-]
- HNE05_12000: OprD family porin [K18093; EC 3.4.21.-]
- HNE05_16665: sensor histidine kinase [K08082; EC 2.7.13.3]
- HNE05_16660: response regulator transcription factor [K08083]
- HNE05_07125: UDP-glucose/GDP-mannose dehydrogenase family protein [K00066; EC 1.1.1.132]
- HNE05_03950: response regulator [K07678; EC 2.7.13.3]
- uvrY (HNE05_08690): UvrY/SirA/GacA family response regulator transcription factor [K07689]
- csrA (HNE05_05385): carbon storage regulator CsrA [K03563]
- HNE05_11135: beta-lactamase [K01467; EC 3.5.2.6]
- HNE05_03225: [protein-PII] uridylyltransferase [K00990; EC 2.7.7.59]
- glnL (HNE05_19875): nitrogen regulation protein NR(II) [K07708; EC 2.7.13.3]
- ntrC (HNE05_19870): nitrogen regulation protein NR(I) [K07712]
- HNE05_14705: glutamine synthetase [K01915; EC 6.3.1.2]
- HNE05_17765: glutamine synthetase [K01915; EC 6.3.1.2]
- HNE05_18260: glutamine synthetase [K01915; EC 6.3.1.2]
- HNE05_19020: glutamine synthetase [K01915; EC 6.3.1.2]
- HNE05_19030: glutamine synthetase [K01915; EC 6.3.1.2]
- glnA (HNE05_19890): glutamate--ammonia ligase [K01915; EC 6.3.1.2]
- HNE05_00505: glutamine synthetase [K01915; EC 6.3.1.2]
- HNE05_06535: glutamine synthetase [K01915; EC 6.3.1.2]
- HNE05_14130: sigma-54-dependent Fis family transcriptional regulator [K07713]
- HNE05_13210: acetyl-CoA C-acyltransferase [K00626; EC 2.3.1.9]
- HNE05_15000: acetyl-CoA C-acetyltransferase [K00626; EC 2.3.1.9]
- HNE05_03385: acetyl-CoA C-acyltransferase [K00626; EC 2.3.1.9]
- HNE05_09105: acetyl-CoA C-acyltransferase family protein [K00626; EC 2.3.1.9]
- HNE05_09610: acetyl-CoA C-acetyltransferase [K00626; EC 2.3.1.9]
- HNE05_19435: sensor histidine kinase [K10125; EC 2.7.13.3]
- HNE05_19430: sigma-54-dependent Fis family transcriptional regulator [K10126]
- HNE05_14405: PAS domain-containing protein [K02668; EC 2.7.13.3]
- HNE05_14410: sigma-54-dependent Fis family transcriptional regulator [K02667]
- HNE05_01755: RNA polymerase factor sigma-54 [K03092]
- HNE05_01460: methyltransferase domain-containing protein [K00575; EC 2.1.1.80]
- HNE05_06565: protein-glutamate O-methyltransferase CheR [K00575; EC 2.1.1.80]
- HNE05_12680: methyl-accepting chemotaxis protein [K03406]
- HNE05_13175: methyl-accepting chemotaxis protein [K03406]
- HNE05_13735: methyl-accepting chemotaxis protein [K03406]
- HNE05_14895: PAS domain-containing methyl-accepting chemotaxis protein [K03406]
- HNE05_20460: hypothetical protein [K03406]
- HNE05_16085: methyl-accepting chemotaxis protein [K03406]
- HNE05_16280: methyl-accepting chemotaxis protein [K03406]
- HNE05_17470: methyl-accepting chemotaxis protein [K03406]
- HNE05_17480: methyl-accepting chemotaxis protein [K03406]
- HNE05_00545: methyl-accepting chemotaxis protein [K03406]
- HNE05_01430: hypothetical protein [K03406]
- HNE05_01450: MCP four helix bundle domain-containing protein [K03406]
- HNE05_02035: methyl-accepting chemotaxis protein [K03406]
- HNE05_02775: methyl-accepting chemotaxis protein [K03406]
- HNE05_03350: methyl-accepting chemotaxis protein [K03406]
- HNE05_04760: chemotaxis protein [K03406]
- HNE05_04840: methyl-accepting chemotaxis protein [K03406]
- HNE05_05185: methyl-accepting chemotaxis protein [K03406]
- HNE05_06970: methyl-accepting chemotaxis protein [K03406]
- HNE05_08925: methyl-accepting chemotaxis protein [K03406]
- HNE05_17455: methyl-accepting chemotaxis protein [K03776]
- HNE05_07120: methyl-accepting chemotaxis protein [K03776]
- HNE05_09155: methyl-accepting chemotaxis protein [K03776]
- HNE05_11290: methyl-accepting chemotaxis protein [K03776]
- HNE05_01455: chemotaxis protein CheW [K03408]
- HNE05_06860: chemotaxis protein CheW [K03408]
- HNE05_06865: chemotaxis protein CheW [K03408]
- HNE05_15020: GAF domain-containing protein [K03407; EC 2.7.13.3]
- HNE05_01445: chemotaxis protein CheA [K03407; EC 2.7.13.3]
- HNE05_06835: chemotaxis protein CheA [K03407; EC 2.7.13.3]
- HNE05_15025: response regulator [K03413]
- HNE05_01435: response regulator [K03413]
- HNE05_06825: chemotaxis response regulator CheY [K03413]
- HNE05_01470: chemotaxis response regulator protein-glutamate methylesterase [K03412; EC 3.1.1.61, 3.5.1.44]
- HNE05_06840: chemotaxis response regulator protein-glutamate methylesterase [K03412; EC 3.1.1.61, 3.5.1.44]
- HNE05_05495: chemotaxis protein CheV [K03415]
- HNE05_06560: chemotaxis protein CheV [K03415]
- HNE05_16785: protein-glutamate O-methyltransferase CheR [K02661]
- HNE05_16790: type IV pili methyl-accepting chemotaxis transducer N-terminal domain-containing protein [K02660]
- HNE05_16795: chemotaxis protein CheW [K02659]
- HNE05_16780: Hpt domain-containing protein [K06596]
- pilG (HNE05_16805): twitching motility response regulator PilG [K02657]
- pilH (HNE05_16800): twitching motility response regulator PilH [K02658]
- HNE05_16775: chemotaxis protein CheB [K06597]
- HNE05_16770: chemotaxis protein CheW [K06598]
- HNE05_19980: TRAP transporter substrate-binding protein [K11688]
- HNE05_19975: TRAP transporter small permease [K11689]
- HNE05_19970: TRAP transporter large permease [K11690]
- HNE05_06695: sigma-54-dependent Fis family transcriptional regulator [K10941]
- HNE05_06700: ATP-binding protein [K10942; EC 2.7.13.3]
- fleR (HNE05_06705): sigma-54-dependent response regulator transcription factor FleR [K10943]
- HNE05_17145: Crp/Fnr family transcriptional regulator [K10914]
- crp (HNE05_20335): cAMP-activated global transcriptional regulator CRP [K10914]
- glsB (HNE05_18460): glutaminase B [K01425; EC 3.5.1.2]
- HNE05_01615: HAMP domain-containing histidine kinase [K15011; EC 2.7.13.3]
- HNE05_01620: response regulator transcription factor [K15012]
- petA (HNE05_13995): ubiquinol-cytochrome c reductase iron-sulfur subunit [K00411; EC 7.1.1.8]
- HNE05_08150: hypothetical protein [K00411; EC 7.1.1.8]
- HNE05_13990: cytochrome bc complex cytochrome b subunit [K00412]
- HNE05_13985: cytochrome c1 [K00413]
- HNE05_09090: cache domain-containing protein [K08738]
- ccoN (HNE05_07095): cytochrome-c oxidase, cbb3-type subunit I [K00404; EC 7.1.1.9]
- ccoN (HNE05_07110): cytochrome-c oxidase, cbb3-type subunit I [K00404; EC 7.1.1.9]
- ccoO (HNE05_07090): cytochrome-c oxidase, cbb3-type subunit II [K00405]
- ccoO (HNE05_07105): cytochrome-c oxidase, cbb3-type subunit II [K00405]
- HNE05_07085: cbb3-type cytochrome c oxidase subunit 3 [K00407]
- ccoP (HNE05_07080): cytochrome-c oxidase, cbb3-type subunit III [K00406]
- ccoP (HNE05_07100): cytochrome-c oxidase, cbb3-type subunit III [K00406]
- HNE05_14720: cytochrome ubiquinol oxidase subunit I [K00425; EC 7.1.1.7]
- cydB (HNE05_14725): cytochrome d ubiquinol oxidase subunit II [K00426; EC 7.1.1.7]
- HNE05_00865: TolC family outer membrane protein [K12340]
- HNE05_05735: low molecular weight phosphotyrosine protein phosphatase [K25307; EC 3.1.3.48]
- wecB (HNE05_19460): UDP-N-acetylglucosamine 2-epimerase (non-hydrolyzing) [K01791; EC 5.1.3.14]
- wecC (HNE05_19465): UDP-N-acetyl-D-mannosamine dehydrogenase [K02472; EC 1.1.1.336]
- HNE05_09415: response regulator [K20973; EC 2.7.13.3]
- HNE05_08525: response regulator [K20974; EC 2.7.13.3]
- HNE05_06750: Hpt domain-containing protein [K20976]
- HNE05_06745: fused response regulator/phosphatase [K20977]
- HNE05_06740: STAS domain-containing protein [K20978]
- flgM (HNE05_06550): flagellar biosynthesis anti-sigma factor FlgM [K02398]
